# Cytoskeleton organisation > microfilament network > myosin microfilament-based motor protein activities > myosin receptor (MyoB)

Organism: Amborella trichopoda
Source: MapMan bin assignment (PLAZA 5.0)

Genes assigned to this bin (3):
- ATR0753G094
- ATR0665G370
- ATR0051G052

Identifier: 20.2.4.3
Parent bin: Cytoskeleton organisation > microfilament network > myosin microfilament-based motor protein activities
